Pathway: Bacterial chemotaxis - Dyella telluris
KEGG pathway dtl02030
Organism: Dyella telluris (Prokaryotes > Bacteria > other Gammaproteobacteria > Dyella)
Derived from the reference map by orthology, which does not show that the pathway is active here.
Class: Cellular Processes > Cell motility

Interactions and regulation (reference wiring, genes placed by orthology):
* H8F01_05280 [cheA]/H8F01_05335 [cheA] activates cheY/H8F01_05285 [cheY], H8F01_05245 [cheB]/H8F01_06085 [cheB] and H8F01_05530 [cheV] by phosphorylation.
* H8F01_05245 [cheB]/H8F01_06085 [cheB] activates and inhibits H8F01_05240 [mcp] group (H8F01_05240 [mcp], H8F01_05260 [mcp], H8F01_05270 [mcp], H8F01_05275 [mcp], H8F01_05535 [mcp], H8F01_07035 [mcp], H8F01_16985 [mcp]) by demethylation.
* H8F01_05240 [mcp] group activates the complex of H8F01_05265 [cheW]/H8F01_05320 [cheW]/H8F01_17000 [cheW] + H8F01_05280 [cheA]/H8F01_05335 [cheA].
* cheY/H8F01_05285 [cheY] acts indirectly on the complex of fliN + fliM + fliG.
* The complex of fliN + fliM + fliG acts indirectly on the complex of motA/H8F01_05330 [motA] + motB/motD.
* cheD/H8F01_16995 [cheD] activates H8F01_05240 [mcp] group.
* H8F01_05255 [cheR]/H8F01_06080 [cheR]/H8F01_16990 [cheR] activates and inhibits H8F01_05240 [mcp] group by methylation.
* H8F01_05340 [cheZ] inhibits cheY/H8F01_05285 [cheY] by dephosphorylation.
* fliN inhibits cheY/H8F01_05285 [cheY] by dephosphorylation.

Genes:
* H8F01_05240: methyl-accepting chemotaxis protein [K03406]
* H8F01_05260: MCP four helix bundle domain-containing protein [K03406]
* H8F01_05270: cache domain-containing protein [K03406]
* H8F01_05275: cache domain-containing protein [K03406]
* H8F01_05535: chemotaxis protein [K03406]
* H8F01_07035: Tar ligand binding domain-containing protein [K03406]
* H8F01_16985: PAS domain-containing protein [K03406]
* H8F01_05280: chemotaxis protein CheA [K03407; EC 2.7.13.3]
* H8F01_05335: chemotaxis protein CheA [K03407; EC 2.7.13.3]
* H8F01_05265: purine-binding chemotaxis protein CheW [K03408]
* H8F01_05320: chemotaxis protein CheW [K03408]
* H8F01_17000: chemotaxis protein CheW [K03408]
* H8F01_05285: response regulator [K03413]
* cheY (H8F01_05345): chemotaxis response regulator CheY [K03413]
* H8F01_05340: protein phosphatase CheZ [K03414]
* H8F01_05245: chemotaxis response regulator protein-glutamate methylesterase [K03412; EC 3.1.1.61, 3.5.1.44]
* H8F01_06085: chemotaxis protein CheB [K03412; EC 3.1.1.61, 3.5.1.44]
* H8F01_05530: chemotaxis protein CheV [K03415]
* cheD (H8F01_05250): chemoreceptor glutamine deamidase CheD [K03411; EC 3.5.1.44]
* H8F01_16995: chemotaxis protein CheD [K03411; EC 3.5.1.44]
* H8F01_05255: protein-glutamate O-methyltransferase CheR [K00575; EC 2.1.1.80]
* H8F01_06080: protein-glutamate O-methyltransferase CheR [K00575; EC 2.1.1.80]
* H8F01_16990: protein-glutamate O-methyltransferase CheR [K00575; EC 2.1.1.80]
* fliG (H8F01_05430): flagellar motor switch protein FliG [K02410]
* fliM (H8F01_05400): flagellar motor switch protein FliM [K02416]
* fliN (H8F01_05395): flagellar motor switch protein FliN [K02417]
* motA (H8F01_03250): flagellar motor stator protein MotA [K02556]
* H8F01_05330: flagellar motor protein [K02556]
* motB (H8F01_03255): flagellar motor protein MotB [K02557]
* motD (H8F01_05325): flagellar motor protein MotD [K02557]
